Organism: Glossina brevipalpis. Proteins placed by automatic annotation (unreviewed entries).

Sub-pathway: (R)-mevalonate from acetyl-CoA
Step 2 of 3: hydroxymethylglutaryl-CoA synthase (EC 2.3.3.10). Genes: GBRI044397 (A0A1A9X4X4)
  acetoacetyl-CoA + acetyl-CoA + H2O = (3S)-3-hydroxy-3-methylglutaryl-CoA + CoA + H(+) [RHEA:10188]
Step 3 of 3: hydroxymethylglutaryl-CoA reductase (NADPH) (EC 1.1.1.34). Genes: GBRI041779 (A0A1A9X2D3)
  (R)-mevalonate + 2 NADP(+) + CoA = (3S)-3-hydroxy-3-methylglutaryl-CoA + 2 NADPH + 2 H(+) [RHEA:15989]

Pathway: (R)-mevalonate biosynthesis (metabolic intermediate biosynthesis) in Glossina brevipalpis.
